UDP-N-acetyl-alpha-D-glucosamine biosynthesis in Anaerobranca californiensis DSM 14826

Class: Nucleotide-sugar biosynthesis. Proteins placed by automatic annotation (unreviewed entries).

Sub-pathway: UDP-N-acetyl-alpha-D-glucosamine from N-acetyl-alpha-D-glucosamine 1-phosphate
Step 1 of 1: UDP-N-acetylglucosamine diphosphorylase (EC 2.7.7.23); glucosamine-1-phosphate N-acetyltransferase (EC 2.3.1.157). Genes: glmU (SAMN02745227_01458, A0A1M6PJ94)
  N-acetyl-alpha-D-glucosamine 1-phosphate + UTP + H(+) = UDP-N-acetyl-alpha-D-glucosamine + diphosphate [RHEA:13509]
  alpha-D-glucosamine 1-phosphate + acetyl-CoA = N-acetyl-alpha-D-glucosamine 1-phosphate + CoA + H(+) [RHEA:13725]
